Cyanoamino acid metabolism in unclassified Lachnospiraceae (metagenomic species pangenome msp_0561)
Subsystem of Gut microbiome atlas model msp_0561, a genome-scale metabolic model of unclassified Lachnospiraceae (metagenomic species pangenome msp_0561). It holds 7 reactions.
The model file names no subsystems; reactions are grouped by the subsystem or pathway that their identifiers have in BiGG, VMH, KEGG or MetaCyc, so a group may be only a fragment of its pathway.

1. L-Asparagine hydro-lyase (rxn00937), EC 4.2.1.65
   L-Asparagine -> H2O + L-3-Cyanoalanine  (cytosol)

2. 3-Cyano-L-alanine aminohydrolase (rxn00343), EC 3.5.5.4
   2 H2O + L-3-Cyanoalanine <-> NH3 + L-Aspartate  (cytosol)

3. gamma-Amino-gamma-cyanobutanoate aminohydrolase (rxn01377), EC 3.5.5.1
   NH3 + L-Glutamate -> 2 H2O + H+ + 4-Amino-4-cyanobutanoic acid  (cytosol)

4. amygdalin beta-glucosidase (rxn02139), EC 3.2.1.117
   H2O + (R)-Amygdalin -> D-Glucose + (R)-Prunasin  (cytosol)

5. (R)-Prunasin beta-D-glucohydrolase (rxn01860), EC 3.2.1.118
   H2O + (R)-Prunasin -> D-Glucose + Mandelonitrile  (cytosol)

6. alpha-Aminopropiononitrile aminohydrolase (rxn02525), EC 3.5.5.1
   NH3 + Alanine -> 2 H2O + H+ + alpha-Aminopropiononitrile  (cytosol)

7. nitrilase (rxn09519), EC 3.5.5.1
   NH3 + L-Alanine -> 2 H2O + H+ + alpha-Aminopropiononitrile  (cytosol)